L-arginine biosynthesis in Leptospira alstonii serovar Pingchang str. 80-412

Class: Amino-acid biosynthesis. Proteins placed by automatic annotation (unreviewed entries).

Sub-pathway: N(2)-acetyl-L-ornithine from L-glutamate
Step 1 of 4: amino-acid N-acetyltransferase (EC 2.3.1.1); glutamate N-acetyltransferase (EC 2.3.1.35). Genes: argJ (LEP1GSC193_3310, T0G2Z6)
  L-glutamate + acetyl-CoA = N-acetyl-L-glutamate + CoA + H(+) [RHEA:24292]
  N(2)-acetyl-L-ornithine + L-glutamate = N-acetyl-L-glutamate + L-ornithine [RHEA:15349]
Step 2 of 4: acetylglutamate kinase (EC 2.7.2.8). Genes: argB (LEP1GSC193_1799, T0FXX4)
  N-acetyl-L-glutamate + ATP = N-acetyl-L-glutamyl 5-phosphate + ADP [RHEA:14629]
Step 3 of 4: N-acetyl-gamma-glutamyl-phosphate reductase (EC 1.2.1.38). Genes: argC (LEP1GSC193_2062, T0FQ78)
  N-acetyl-L-glutamate 5-semialdehyde + phosphate + NADP(+) = N-acetyl-L-glutamyl 5-phosphate + NADPH + H(+) [RHEA:21588]
Step 4 of 4: acetylornithine transaminase (EC 2.6.1.11). Genes: argD (LEP1GSC193_2082, T0H290)
  N(2)-acetyl-L-ornithine + 2-oxoglutarate = N-acetyl-L-glutamate 5-semialdehyde + L-glutamate [RHEA:18049]

Sub-pathway: carbamoyl phosphate from bicarbonate
Step 1 of 1: carbamoyl-phosphate synthase (glutamine-hydrolyzing) (EC 6.3.5.5). Genes: carA (LEP1GSC193_1368, T0HDM2)
  hydrogencarbonate + L-glutamine + 2 ATP + H2O = carbamoyl phosphate + L-glutamate + 2 ADP + phosphate + 2 H(+) [RHEA:18633]
  L-glutamine + H2O = L-glutamate + NH4(+) [RHEA:15889]
Step 1 of 1: carbamoyl-phosphate synthase (glutamine-hydrolyzing) (EC 6.3.5.5); carbamoyl-phosphate synthase (ammonia) (EC 6.3.4.16). Genes: carB (LEP1GSC193_2985, T0G4H7)
  hydrogencarbonate + L-glutamine + 2 ATP + H2O = carbamoyl phosphate + L-glutamate + 2 ADP + phosphate + 2 H(+) [RHEA:18633]
  hydrogencarbonate + NH4(+) + 2 ATP = carbamoyl phosphate + 2 ADP + phosphate + 2 H(+) [RHEA:18029]

Sub-pathway: L-arginine from L-ornithine and carbamoyl phosphate
Step 2 of 3: argininosuccinate synthase (EC 6.3.4.5). Genes: argG (LEP1GSC193_0982, T0G6B5)
  L-citrulline + L-aspartate + ATP = 2-(N(omega)-L-arginino)succinate + AMP + diphosphate + H(+) [RHEA:10932]
Step 3 of 3: argininosuccinate lyase (EC 4.3.2.1). Genes: argH (LEP1GSC193_2161, T0FQE7)
  2-(N(omega)-L-arginino)succinate = fumarate + L-arginine [RHEA:24020]
